Hexose metabolism in Eubacterium ramulus

Class: Carbohydrate metabolism. Proteins placed by automatic annotation (unreviewed entries).

Member: aldose 1-epimerase (EC 5.1.3.3). Genes: LG34_11780 (A0A2V1JUI6)
  alpha-D-glucose = beta-D-glucose [RHEA:10264]
